Purine nucleoside salvage in Prauserella muralis

Class: Purine metabolism. Proteins placed by automatic annotation (unreviewed entries).

Member: purine-nucleoside phosphorylase (EC 2.4.2.1). Genes: BAY60_08635 (A0A2V4BAL8)
  a purine 2'-deoxy-D-ribonucleoside + phosphate = a purine nucleobase + 2-deoxy-alpha-D-ribose 1-phosphate [RHEA:36431]
